Lipid metabolism > lipid A biosynthesis > 3-deoxy-D-manno-octulosonic acid (Kdo) transferase (KdtA)
Magnolia biondii, MapMan bin assignment (PLAZA 5.0)

Identifier: 5.6.6
Parent bin: Lipid metabolism > lipid A biosynthesis

Genes assigned to this bin (2):
- MBI01_g23067_MAGBIO
- MBI01_g48091_MAGBIO
